Amino acids and related molecules in Streptomyces melanosporofaciens DSM 40318
Subsystem of EMBL GEMs Streptomyces melanosporofaciens DSM 40318, a genome-scale metabolic model of Streptomyces melanosporofaciens DSM 40318. It holds 8 reactions and 7 genes.
The model file names no subsystems; reactions are grouped by the subsystem or pathway that their identifiers have in BiGG, VMH, KEGG or MetaCyc, so a group may be only a fragment of its pathway.

1. Acetylornithine deacetylase, EC 3.5.1.14, 3.5.1.16
   N2-Acetyl-L-ornithine + H2O => Acetate + L Ornithine  (cytosol)
   Genes: WP_093467623.1

2. Ornithine transaminase, EC 2.6.1.13
   2-Oxoglutarate + L Ornithine => L-Glutamate + L-Glutamate 5-semialdehyde  (cytosol)
   Genes: WP_093462551.1

3. D alanyl aminopeptidase, EC 3.4.13.22
   D-Alanyl-D-alanine + H2O => 2 D-Alanine  (extracellular space)
   Genes: WP_093465571.1

4. Dihydroxy acid dehydratase  2 3 dihydroxy 3 methylpentanoate
   (R)-2,3-Dihydroxy-3-methylpentanoate => H2O + R 2 Oxo 3 methylpentanoate  (cytosol)
   Genes: WP_093459857.1

5. Isoleucine dehydrogenase, EC 1.4.1.20, 1.4.1.9
   H2O + L-Isoleucine + NAD+ <=> H+ + NADH + Ammonium + R 2 Oxo 3 methylpentanoate  (cytosol)
   Genes: WP_093470417.1

6. Gamma glutamyltransferase, EC 3.4.19, 3.4.19.13
   Reduced glutathione + H2O <=> Cys-Gly + L-Glutamate  (extracellular space)
   Genes: WP_093465519.1

7. Imidazolonepropionase, EC 3.5.2, 3.5.2.7
   H2O + 4-Imidazolone-5-propanoate => N-Formimidoyl-L-glutamate  (cytosol)
   Genes: WP_093462361.1

8. O succinylhomoserine lyase  methanethiol, EC 4.2.99.9
   O-Succinyl-L-homoserine + Methanethiol => H+ + L-Methionine + Succinate  (cytosol)

Genes: WP_093467623.1, WP_093465571.1, WP_093459857.1, WP_093465519.1, WP_093470417.1, WP_093462361.1, WP_093462551.1